Biosynthesis of unsaturated fatty acids - Chlorella variabilis
KEGG pathway cvr01040
Organism: Chlorella variabilis (Eukaryotes > Plants > Green algae > Trebouxiophyceae)
Projected from a reference pathway through KEGG orthologs, so not all of it need apply to this organism.
Class: Metabolism > Lipid metabolism

beta-Oxidation, peroxisome, VLCFA (module M00861, partly present)
1) (6Z,9Z,12Z,15Z,18Z,21Z)-Tetracosahexaenoyl-CoA => (2E,6Z,9Z,12Z,15Z,18Z,21Z)-Tetracosaheptaenoyl-CoA. (6Z,9Z,12Z,15Z,18Z,21Z)-Tetracosahexaenoyl-CoA + Oxygen <=> (2E,6Z,9Z,12Z,15Z,18Z,21Z)-Tetracosaheptaenoyl-CoA + Hydrogen peroxide (R07934, EC 1.3.3.6). Catalysed by acyl-CoA oxidase: CHLNCDRAFT_135324, CHLNCDRAFT_135478, CHLNCDRAFT_24792, CHLNCDRAFT_36152, CHLNCDRAFT_59273.
2) (2E,6Z,9Z,12Z,15Z,18Z,21Z)-Tetracosaheptaenoyl-CoA => (3R,6Z,9Z,12Z,15Z,18Z,21Z)-3-Hydroxytetracosahexaenoyl-CoA. Reaction R07935. No gene is listed for this step.
3) (3R,6Z,9Z,12Z,15Z,18Z,21Z)-3-Hydroxytetracosahexaenoyl-CoA => (6Z,9Z,12Z,15Z,18Z,21Z)-3-Oxotetracosahexaenoyl-CoA. Reaction R07936. No gene is listed for this step.
4) (6Z,9Z,12Z,15Z,18Z,21Z)-3-Oxotetracosahexaenoyl-CoA => (4Z,7Z,10Z,13Z,16Z,19Z)-Docosahexaenoyl-CoA. (4Z,7Z,10Z,13Z,16Z,19Z)-Docosahexaenoyl-CoA + Acetyl-CoA <=> CoA + (6Z,9Z,12Z,15Z,18Z,21Z)-3-Oxotetracosahexaenoyl-CoA (R07937, EC 2.3.1.16). Catalysed by acetyl-CoA acyltransferase 1: CHLNCDRAFT_143854, CHLNCDRAFT_143855, CHLNCDRAFT_25846.
5) New starting compound: (6Z,9Z,12Z,15Z,18Z)-Tetracosapentaenoyl-CoA => (2E,6Z,9Z,12Z,15Z,18Z)-Tetracosahexaenoyl-CoA. (6Z,9Z,12Z,15Z,18Z)-Tetracosapentaenoyl-CoA + Oxygen <=> (2E,6Z,9Z,12Z,15Z,18Z)-Tetracosahexaenoyl-CoA + Hydrogen peroxide (R07950, EC 1.3.3.6). Catalysed by acyl-CoA oxidase: CHLNCDRAFT_135324, CHLNCDRAFT_135478, CHLNCDRAFT_24792, CHLNCDRAFT_36152, CHLNCDRAFT_59273.
6) (2E,6Z,9Z,12Z,15Z,18Z)-Tetracosahexaenoyl-CoA => (3R,6Z,9Z,12Z,15Z,18Z)-3-Hydroxytetracosapentaenoyl-CoA. Reaction R07951. No gene is listed for this step.
7) (3R,6Z,9Z,12Z,15Z,18Z)-3-Hydroxytetracosapentaenoyl-CoA => (6Z,9Z,12Z,15Z,18Z)-3-Oxotetracosapentaenoyl-CoA. Reaction R07952. No gene is listed for this step.
8) (6Z,9Z,12Z,15Z,18Z)-3-Oxotetracosapentaenoyl-CoA => (4Z,7Z,10Z,13Z,16Z)-Docosapentaenoyl-CoA. (4Z,7Z,10Z,13Z,16Z)-Docosapentaenoyl-CoA + Acetyl-CoA <=> CoA + (6Z,9Z,12Z,15Z,18Z)-3-Oxotetracosapentaenoyl-CoA (R07953, EC 2.3.1.16). Catalysed by acetyl-CoA acyltransferase 1: CHLNCDRAFT_143854, CHLNCDRAFT_143855, CHLNCDRAFT_25846.

Further reactions
  Octadecanoyl-[acyl-carrier protein] => Oleoyl-[acyl-carrier protein]. Octadecanoyl-[acyl-carrier protein] + 2 Reduced ferredoxin + Oxygen + 2 H+ <=> Oleoyl-[acyl-carrier protein] + 2 Oxidized ferredoxin + 2 H2O (R03370, EC 1.14.19.2). Catalysed by acyl-[acyl-carrier protein] desaturase: CHLNCDRAFT_35190, CHLNCDRAFT_48629.
  3-Oxostearoyl-CoA + NADPH + H+ => NADP+ + 3-Hydroxyoctadecanoyl-CoA. 3-Oxostearoyl-CoA + NADPH + H+ <=> 3-Hydroxyoctadecanoyl-CoA + NADP+ (R07759, EC 1.1.1.330). Catalysed by 17beta-estradiol 17-dehydrogenase / very-long-chain 3-oxoacyl-CoA reductase: CHLNCDRAFT_56728.
  3-Hydroxyoctadecanoyl-CoA => (2E)-Octadecenoyl-CoA. 3-Hydroxyoctadecanoyl-CoA <=> (2E)-Octadecenoyl-CoA + H2O (R07760, EC 4.2.1.134). Catalysed by very-long-chain (3R)-3-hydroxyacyl-CoA dehydratase: CHLNCDRAFT_137564, CHLNCDRAFT_143333.
  NADPH + H+ + (2E)-Octadecenoyl-CoA => Stearoyl-CoA. (2E)-Octadecenoyl-CoA + NADPH + H+ <=> Stearoyl-CoA + NADP+ (R07761, EC 1.3.1.93). Catalysed by very-long-chain enoyl-CoA reductase: CHLNCDRAFT_20573.
  Stearoyl-CoA => Oleoyl-CoA. Stearoyl-CoA + 2 Ferrocytochrome b5 + Oxygen + 2 H+ <=> Oleoyl-CoA + 2 Ferricytochrome b5 + 2 H2O (R02222, EC 1.14.19.1). Catalysed by stearoyl-CoA desaturase (Delta-9 desaturase): CHLNCDRAFT_34160.
  Links Oleoyl-CoA and Linoleoyl-CoA. Oleoyl-CoA + 2 Ferrocytochrome b5 + Oxygen + 2 H+ <=> Linoleoyl-CoA + 2 Ferricytochrome b5 + 2 H2O (R11043, EC 1.14.19.6). Catalysed by omega-6 fatty acid desaturase / acyl-lipid omega-6 desaturase (Delta-12 desaturase): CHLNCDRAFT_48812.
  Palmitoyl-CoA => Palmitoleoyl-CoA. Palmitoyl-CoA + 2 Ferrocytochrome b5 + Oxygen + 2 H+ <=> Palmitoleoyl-CoA + 2 Ferricytochrome b5 + 2 H2O (R12173, EC 1.14.19.1). Catalysed by stearoyl-CoA desaturase (Delta-9 desaturase): CHLNCDRAFT_34160.

Modules complete in this genome
  Fatty acid elongation in endoplasmic reticulum (M00415)
